Pathway: RNA degradation - Neurospora tetrasperma
KEGG pathway nte03018
Organism: Neurospora tetrasperma (Eukaryotes > Fungi > Ascomycetes > Sordariomycetes)
The steps and any description are KEGG's general ones. This genome's genes are matched to them by orthology.
Class: Genetic Information Processing > Folding, sorting and degradation

The correct processing, quality control and turnover of cellular RNA molecules are critical to many aspects in the expression of genetic information. In eukaryotes, two major pathways of mRNA decay exist and both pathways are initiated by poly(A) shortening of the mRNA. In the 5' to 3' pathway, this is followed by decapping which then permits the 5' to 3' exonucleolytic degradation of transcripts. In the 3' to 5' pathway, the exosome, a large multisubunit complex, plays a key role. The exosome exists in archaeal cells, too. In bacteria, endoribonuclease E, a key enzyme involved in RNA decay and processing, organizes a protein complex called degradosome. RNase E or R interacts with the phosphate-dependent exoribonuclease polynucleotide phosphorylase, DEAD-box helicases, and additional factors in the RNA-degrading complex.

[Interactions and regulation (reference wiring, genes placed by orthology)]
* NEUTE1DRAFT_148534 binds NEUTE1DRAFT_125468.
* NEUTE1DRAFT_87204 activates NEUTE1DRAFT_125468 by binding.
* NEUTE1DRAFT_87204 activates NEUTE1DRAFT_82608.

[Genes]
* NEUTE1DRAFT_119585 (NEUTE1DRAFT119585): hypothetical protein [K07573]
* NEUTE1DRAFT_124724 (NEUTE1DRAFT124724): hypothetical protein [K03679]
* NEUTE1DRAFT_149573 (NEUTE1DRAFT149573): hypothetical protein [K03681]
* NEUTE1DRAFT_72508 (NEUTE1DRAFT72508): hypothetical protein [K12586]
* NEUTE1DRAFT_79727 (NEUTE1DRAFT79727): hypothetical protein [K12587]
* NEUTE1DRAFT_65272 (NEUTE1DRAFT65272): hypothetical protein [K12589]
* NEUTE1DRAFT_89939 (NEUTE1DRAFT89939): hypothetical protein [K11600]
* NEUTE1DRAFT_72274 (NEUTE1DRAFT72274): hypothetical protein [K12590]
* NEUTE1DRAFT_82175 (NEUTE1DRAFT82175): hypothetical protein [K03678]
* NEUTE1DRAFT_126214 (NEUTE1DRAFT126214): mitotic control protein dis3 [K12585; EC 3.1.13.-]
* NEUTE1DRAFT_86290 (NEUTE1DRAFT86290): hypothetical protein [K12591; EC 3.1.13.-]
* NEUTE1DRAFT_124553 (NEUTE1DRAFT124553): hypothetical protein [K03514; EC 2.7.7.19]
* NEUTE1DRAFT_128014 (NEUTE1DRAFT128014): hypothetical protein [K12597]
* NEUTE1DRAFT_84510 (NEUTE1DRAFT84510): hypothetical protein [K12598; EC 5.6.2.6]
* NEUTE1DRAFT_73666 (NEUTE1DRAFT73666): hypothetical protein [K12599; EC 5.6.2.6]
* NEUTE1DRAFT_85051 (NEUTE1DRAFT85051): hypothetical protein [K12600]
* NEUTE1DRAFT_84784 (NEUTE1DRAFT84784): hypothetical protein [K12601]
* NEUTE1DRAFT_77753 (NEUTE1DRAFT77753): glucose-repressible alcohol dehydrogenase transcriptional effector [K12603; EC 3.1.13.4]
* NEUTE1DRAFT_87125 (NEUTE1DRAFT87125): hypothetical protein [K12604]
* NEUTE1DRAFT_39773 (NEUTE1DRAFT39773): hypothetical protein [K12605]
* NEUTE1DRAFT_88165 (NEUTE1DRAFT88165): hypothetical protein [K12580]
* NEUTE1DRAFT_124667 (NEUTE1DRAFT124667): hypothetical protein [K10643; EC 2.3.2.27]
* NEUTE1DRAFT_82608 (NEUTE1DRAFT82608): hypothetical protein [K12581]
* NEUTE1DRAFT_124350 (NEUTE1DRAFT124350): cell differentiation protein rcd1 [K12606]
* NEUTE1DRAFT_127329 (NEUTE1DRAFT127329): hypothetical protein [K12608]
* NEUTE1DRAFT_126325 (NEUTE1DRAFT126325): hypothetical protein [K12609]
* NEUTE1DRAFT_82678 (NEUTE1DRAFT82678): hypothetical protein [K01148; EC 3.1.13.4]
* NEUTE1DRAFT_87204 (NEUTE1DRAFT87204): hypothetical protein [K13126]
* NEUTE1DRAFT_148534 (NEUTE1DRAFT148534): hypothetical protein [K12571; EC 3.1.13.4]
* NEUTE1DRAFT_125468 (NEUTE1DRAFT125468): PAB-dependent poly(A)-specific ribonuclease subunit pan-3 [K12572]
* NEUTE1DRAFT_146058 (NEUTE1DRAFT146058): hypothetical protein [K12613; EC 3.6.1.62]
* NEUTE1DRAFT_46597 (NEUTE1DRAFT46597): hypothetical protein [K12614; EC 5.6.2.7]
* NEUTE1DRAFT_82373 (NEUTE1DRAFT82373): hypothetical protein [K12615]
* NEUTE1DRAFT_78390 (NEUTE1DRAFT78390): hypothetical protein [K12617]
* NEUTE1DRAFT_127448 (NEUTE1DRAFT127448): hypothetical protein [K12618; EC 3.1.13.-]
* NEUTE1DRAFT_45645 (NEUTE1DRAFT45645): hypothetical protein [K12620]
* NEUTE1DRAFT_118711 (NEUTE1DRAFT118711): hypothetical protein [K12621]
* NEUTE1DRAFT_121723 (NEUTE1DRAFT121723): hypothetical protein [K12622]
* NEUTE1DRAFT_116371 (NEUTE1DRAFT116371): hypothetical protein [K12623]
* NEUTE1DRAFT_116005 (NEUTE1DRAFT116005): hypothetical protein [K12624]
* NEUTE1DRAFT_96889 (NEUTE1DRAFT96889): hypothetical protein [K12625]
* NEUTE1DRAFT_53111 (NEUTE1DRAFT53111): hypothetical protein [K12626]
* NEUTE1DRAFT_72679 (NEUTE1DRAFT72679): hypothetical protein [K12627]
* NEUTE1DRAFT_106176 (NEUTE1DRAFT106176): hypothetical protein [K01689; EC 4.2.1.11]
* NEUTE1DRAFT_118734 (NEUTE1DRAFT118734): enolase [K01689; EC 4.2.1.11]
* NEUTE1DRAFT_52541 (NEUTE1DRAFT52541): 6-phosphofructokinase [K00850; EC 2.7.1.11]
* NEUTE1DRAFT_79782 (NEUTE1DRAFT79782): heat shock 70 kDa protein, mitochondrial precursor [K04043]
* NEUTE1DRAFT_122948 (NEUTE1DRAFT122948): hypothetical protein [K04077; EC 5.6.1.7]
